fatty acid alpha-oxidation II in Penicillium coprophilum
Subsystem of Pcoprophilum (Penicillium-GEMs), a genome-scale metabolic model of Penicillium coprophilum. It holds 3 reactions and 7 genes.
The model file names no subsystems; reactions are grouped by the subsystem or pathway that their identifiers have in BiGG, VMH, KEGG or MetaCyc, so a group may be only a fragment of its pathway.

reaction | equation | compartment | EC | gene rule | PMID
RXN66-472: fatty aldehyde dehydrogenase | a 2-methyl branched 2,3,4-saturated fatty aldehyde + H2O + NAD+ → a 2-methyl branched 2,3,4-saturated fatty acid + NADH + 2 H+ | CCO-CYTOSOL | - | PENSP1T00000004517 or PENSP1T00000005251 or PENSP1T00000005830 | -
RXN66-483: no name ENZRXN66-19598 | a 2-methyl branched 2,3,4-saturated fatty acid + ATP + CoA → diphosphate + AMP + a 2-methyl branched 2,3,4-saturated fatty acyl-CoA | CCO-CYTOSOL | - | PENSP1T00000003036 or PENSP1T00000003129 or PENSP1T00000004925 | -
RXN66-469: 3-methyl-branched fatty acyl-CoA ligase | ATP + CoA + a 3-methyl-branched 2,3,4-saturated fatty acid → AMP + a 3-methyl-branched 2,3,4-saturated fatty acyl-CoA + diphosphate | CCO-CYTOSOL | - | PENSP1T00000002640 | -

Genes: PENSP1T00000004517, PENSP1T00000005251, PENSP1T00000005830, PENSP1T00000002640, PENSP1T00000003036, PENSP1T00000003129, PENSP1T00000004925